# bupranolol pharmacodynamics pathway

Organism: Chinchilla lanigera
Source: Rat Genome Database Pathway Ontology annotations
Evidence codes: ISO sequence orthology

The pathway of buopranolol-target interaction and of the biochemical or physiological responses to drug. The drug is non-selective blocker of adrenergic receptor beta. Genetic variations can cause differences in the response of the organism to the drug.

Genes annotated directly: ISO from SMPDB (57):
- Abcc8 (ATP binding cassette subfamily C member 8)
- Abcc9 (ATP binding cassette subfamily C member 9)
- Adrb1 (adrenoceptor beta 1)
- Agtr1 (angiotensin II receptor type 1)
- Atp1a1 (ATPase Na+/K+ transporting subunit alpha 1)
- Atp1a2 (ATPase Na+/K+ transporting subunit alpha 2)
- Atp1a3 (ATPase Na+/K+ transporting subunit alpha 3)
- Atp1b1 (ATPase Na+/K+ transporting subunit beta 1)
- Atp1b2 (ATPase Na+/K+ transporting subunit beta 2)
- Atp1b3 (ATPase Na+/K+ transporting subunit beta 3)
- Atp1b4 (ATPase Na+/K+ transporting family member beta 4)
- Atp2a2 (ATPase sarcoplasmic/endoplasmic reticulum Ca2+ transporting 2)
- Cacna1c (calcium voltage-gated channel subunit alpha1 C)
- Cacna1g (calcium voltage-gated channel subunit alpha1 G)
- Cacna1h (calcium voltage-gated channel subunit alpha1 H)
- Cacna2d2 (calcium voltage-gated channel auxiliary subunit alpha2delta 2)
- Cacnb1 (calcium voltage-gated channel auxiliary subunit beta 1)
- Calm1 (calmodulin 1)
- Chrm2 (cholinergic receptor muscarinic 2)
- Dlg1 (discs large MAGUK scaffold protein 1)
- Fxyd2 (FXYD domain containing ion transport regulator 2)
- Hcn4 (hyperpolarization activated cyclic nucleotide gated potassium channel 4)
- Kcna5 (potassium voltage-gated channel subfamily A member 5)
- Kcnd3 (potassium voltage-gated channel subfamily D member 3)
- Kcne1 (potassium voltage-gated channel subfamily E regulatory subunit 1)
- Kcne2 (potassium voltage-gated channel subfamily E regulatory subunit 2)
- Kcnh2 (potassium voltage-gated channel subfamily H member 2)
- Kcnip2 (potassium voltage-gated channel interacting protein 2)
- Kcnj11 (potassium inwardly rectifying channel subfamily J member 11)
- Kcnj2 (potassium inwardly rectifying channel subfamily J member 2)
- Kcnj3 (potassium inwardly rectifying channel subfamily J member 3)
- Kcnj4 (potassium inwardly rectifying channel subfamily J member 4)
- Kcnj5 (potassium inwardly rectifying channel subfamily J member 5)
- Kcnj8 (potassium inwardly rectifying channel subfamily J member 8)
- Kcnk1 (potassium two pore domain channel subfamily K member 1)
- Kcnq1 (potassium voltage-gated channel subfamily Q member 1)
- Mylk (myosin light chain kinase)
- Plcb1 (phospholipase C beta 1)
- Pln (phospholamban)
- Prkaca (protein kinase cAMP-activated catalytic subunit alpha)
- Prkar1a (protein kinase cAMP-dependent type I regulatory subunit alpha)
- Ryr2 (ryanodine receptor 2)
- Scn5a (sodium voltage-gated channel alpha subunit 5)
- Slc8a1 (solute carrier family 8 member A1)
- Snta1 (syntrophin alpha 1)
- Sntb1 (syntrophin beta 1)
- Sntb2 (syntrophin beta 2)
- Tnnc1 (troponin C1, slow skeletal and cardiac type)
- Tnnc2 (troponin C2, fast skeletal type)
- Tnni1 (troponin I1, slow skeletal type)
- Tnni2 (troponin I2, fast skeletal type)
- Tnni3 (troponin I3, cardiac type)
- Tnnt1 (troponin T1, slow skeletal type)
- Tnnt2 (troponin T2, cardiac type)
- Tnnt3 (troponin T3, fast skeletal type)
- Tpm1 (tropomyosin 1)
- Tpm2 (tropomyosin 2)

Identifier: PW:0002136
Parent terms: is a bupranolol drug pathway
